Amino Acid Metabolism in Grimontia indica AK16
Subsystem of EMBL GEMs Grimontia indica AK16, a genome-scale metabolic model of Grimontia indica AK16. It holds 5 reactions and 5 genes.
The model file names no subsystems; reactions are grouped by the subsystem or pathway that their identifiers have in BiGG, VMH, KEGG or MetaCyc, so a group may be only a fragment of its pathway.

1. L-alanine dehydrogenase, EC 1.4.1.1
   L-Alanine + H2O + Nicotinamide adenine dinucleotide => H+ + Nicotinamide adenine dinucleotide - reduced + Ammonium + Pyruvate  (cytosol)
   Genes: WP_002539164.1

2. Carboxyspermidine dehydrogenase, EC 1.5.1.43
   L-Aspartate 4-semialdehyde + H+ + Nicotinamide adenine dinucleotide phosphate - reduced + Putrescine => H2O + Nicotinamide adenine dinucleotide phosphate + Carboxyspermidine  (cytosol)
   Genes: WP_002539287.1

3. Carboxynorspermidine decarboxylase, EC 4.1.1.96
   H+ + Carboxyspermidine => CO2 + Spermidine  (cytosol)
   Genes: WP_002539288.1

4. PUTA3, EC 1.2.1.88
   L-Glutamate 5-semialdehyde + H2O + Nicotinamide adenine dinucleotide => L-Glutamate + 2 H+ + Nicotinamide adenine dinucleotide - reduced  (cytosol)
   Genes: WP_083939983.1

5. Ornithine transacetylase, EC 2.3.1.35
   N2-Acetyl-L-ornithine + L-Glutamate <=> N-Acetyl-L-glutamate + Ornithine  (cytosol)
   Genes: WP_002539198.1

Genes: WP_002539164.1, WP_002539288.1, WP_002539287.1, WP_002539198.1, WP_083939983.1